# Streptomycin biosynthesis - Rhizobium sp. Kim5
KEGG pathway rhk00521
Organism: Rhizobium sp. Kim5 (Prokaryotes > Bacteria > Alphaproteobacteria > Rhizobium)
The steps and any description are KEGG's general ones. This genome's genes are matched to them by orthology.
Class: Metabolism > Biosynthesis of other secondary metabolites

Streptomycin is an aminocyclitol-aminoglycoside antibiotic produced by Streptomyces griseus. Streptomycin consists of aminocyclitol (streptidine), 6-deoxyhexose (streptose), and N-methyl-L-glucosamine moieties, which are formed by independent biosynthetic pathways. All of the moieties are derived from D-glucose. The streptidine moiety is synthesized via myo-inositol, which is then oxidized at C-1 and transaminated to give scyllo-inosamine. After phosphorylation, the compound is transamidinated by arginine. The same procedure is repeated at the C-3 position. The streptose moiety is made from D-glucose via a dTDP-glucose pathway. The exact biosynthetic route for the N-methyl-L-glucosamine moiety is unknown, though the biosynthetic gene cluster have been proposed.

dTDP-L-Rha biosynthesis, Glc-1P => dTDP-L-Rha (module M00793, complete in this genome)
Step 1: D-Glucose 1-phosphate => dTDP-glucose. dTTP + D-Glucose 1-phosphate <=> Diphosphate + dTDP-glucose (R02328, EC 2.7.7.24). Catalysed by glucose-1-phosphate thymidylyltransferase: rmlA-1 (Kim5_CH00895), rmlA-2 (Kim5_CH01641).
Step 2: dTDP-glucose => dTDP-4-oxo-6-deoxy-D-glucose. dTDP-glucose <=> dTDP-4-oxo-6-deoxy-D-glucose + H2O (R06513, EC 4.2.1.46). Catalysed by dTDP-glucose 4,6-dehydratase: rfbB (Kim5_CH01643).
Step 3: dTDP-4-oxo-6-deoxy-D-glucose <=> dTDP-4-dehydro-beta-L-rhamnose (R06514, EC 5.1.3.13). Catalysed by dTDP-4-dehydrorhamnose 3,5-epimerase: rfbC (Kim5_CH01644).
Step 4: dTDP-4-dehydro-beta-L-rhamnose => dTDP-L-rhamnose. dTDP-L-rhamnose + NADP+ <=> dTDP-4-dehydro-beta-L-rhamnose + NADPH + H+ (R02777, EC 1.1.1.133). Catalysed by dTDP-4-dehydrorhamnose reductase: rfbD (Kim5_CH01642).

Further reactions
- D-Glucose 1-phosphate <=> D-Glucose 6-phosphate (R08639, EC 5.4.2.2). Catalysed by phosphoglucomutase: pgm (Kim5_CH03952).
- D-Glucose 6-phosphate <=> 1D-myo-Inositol 3-phosphate (R07324, EC 5.5.1.4). Catalysed by myo-inositol-1-phosphate synthase: Kim5_CH02945.
- 1D-myo-Inositol 3-phosphate => myo-Inositol. 1D-myo-Inositol 3-phosphate + H2O <=> myo-Inositol + Orthophosphate (R01187, EC 3.1.3.25). Catalysed by myo-inositol-1(or 4)-monophosphatase: Kim5_CH01214, Kim5_CH00960, suhB-1 (Kim5_CH03844), suhB-2 (Kim5_PD00440), Kim5_PD00455.
- myo-Inositol => 2,4,6/3,5-Pentahydroxycyclohexanone. myo-Inositol + NAD+ <=> 2,4,6/3,5-Pentahydroxycyclohexanone + NADH + H+ (R01183, EC 1.1.1.18). Catalysed by myo-inositol 2-dehydrogenase / D-chiro-inositol 1-dehydrogenase: iolG (Kim5_CH01360), idhA-1 (Kim5_CH03440), idhA-2 (Kim5_PC00486).
- D-Glucose => D-Glucose 6-phosphate. ATP + D-Glucose <=> ADP + D-Glucose 6-phosphate (R00299, EC 2.7.1.2). Catalysed by glucokinase: glk (Kim5_CH00190).

Modules complete in this genome
- dTDP-L-Rha biosynthesis, Glc-1P => dTDP-L-Rha (M00793)
